Regulon: LOC101508189 targets
Species: Cicer arietinum
Database: PlantRegMap
Product: myb-related protein 315
Method: promoter motif matches that lie in conserved elements or pass the FunTFBS conservation filter

Targets with a functional binding site (FunTFBS) (49):
LOC101488331 LOC101488640 LOC101488905 LOC101490120 LOC101490703 LOC101490844 LOC101490972 LOC101491545 LOC101491682 LOC101491881 LOC101492497 LOC101493390 LOC101494633 LOC101494906 LOC101495044 LOC101495564 LOC101496077 LOC101496784 LOC101497505 LOC101497640 LOC101498423 LOC101498569 LOC101499474 LOC101499981 LOC101500464
LOC101502060 LOC101502107 LOC101502932 LOC101503511 LOC101504873 LOC101505787 LOC101507457 LOC101507874 LOC101507968 LOC101510011 LOC101510431 LOC101510581 LOC101512025 LOC101512258 LOC101512522 LOC101512608 LOC101513125 LOC101513183 LOC101513270 LOC101515059 LOC101515189 LOC101515745 LOC105852985 LOC105853128

Targets with a motif in a conserved element (168):
LOC101507317, LOC101511999, LOC101496459, LOC101489742, LOC105853040, LOC101490034, LOC101506826, LOC101496011, LOC101509608, LOC101503412, LOC101494784, LOC101492876, LOC101510722, LOC101498268, LOC101515418, LOC101491463, LOC105851253, LOC101495179, LOC101488462, LOC101511974, LOC101496593, LOC101512473, LOC101491372, LOC101497153, trnM-CAU,
LOC101509204, LOC101494550, LOC101497574, LOC101512741, LOC101493870, LOC101493967, LOC101498090, LOC101500676, LOC101496797, LOC101509831, LOC101502999, LOC101501008, LOC101506391, LOC101510439, LOC101509548, LOC101490490, LOC101508190, LOC101498948, LOC101513281, LOC101506105, LOC101497837, LOC101499819, LOC101501943, LOC101510107, LOC105851353,
LOC101509341, LOC101500358, LOC101509939, LOC101508569, LOC101491505, LOC105853049, LOC101498387, LOC101492181, LOC101494081, LOC101493989, LOC101494624, LOC101488600, LOC101512475, LOC101508155, LOC101506373, LOC101502624, LOC101507255, LOC101496236, LOC101491391, LOC101511751, LOC101496453, LOC105851841, LOC101500738, LOC101505783, LOC101491535,
LOC101507019, LOC101507125, LOC101505285, LOC101505350, LOC101497779, LOC101504714, LOC101490229, LOC105851520, LOC101491389, LOC101489655, LOC101511239, LOC101510206, LOC101514507, LOC101494404, LOC101497305, LOC101503768, LOC101515052, trnV-UAC, LOC101515072, LOC101503161, LOC101503486, LOC101503235, LOC101509915, LOC101512145, LOC101506658,
LOC101504134, LOC101502372, LOC101501469, LOC101507594, LOC105851047, LOC101513155, LOC101497627, LOC101500280, LOC101488580, LOC101488608, LOC101505708, LOC101514420, LOC101496344, LOC101510513, LOC101508345, LOC105851719, LOC101493987, LOC101488286, LOC105852401, LOC101502005, LOC101501443, LOC101505528, LOC101509475, LOC101502299, LOC101501820,
LOC101509359, LOC101513111, LOC101498283, LOC105851143, LOC101504535, LOC105852838, LOC101500492, LOC101500230, LOC101512022, LOC101492048, CYP73, LOC101503098, LOC101493904, LOC101514480, LOC101500723, LOC101493834, LOC101511929, LOC101504086, LOC101514640, LOC101494954, LOC101491885, LOC101490249, LOC101494807, LOC101510818, LOC101493309,
LOC101493591, LOC101491986, LOC101499369, LOC101510504, LOC101508848, LOC101495187, LOC101496364, LOC101504901, LOC101504752, LOC101494495, LOC101492549, LOC101514390, LOC101502316, LOC101495347, LOC101505651, LOC101512400, LOC101491257, LOC101500024
